Betaine biosynthesis via choline pathway in Shewanella denitrificans OS217

Class: Amine and polyamine biosynthesis. Proteins placed by automatic annotation (unreviewed entries).

Sub-pathway: betaine from betaine aldehyde
Step 1 of 1: betaine-aldehyde dehydrogenase (EC 1.2.1.8); choline dehydrogenase (EC 1.1.99.1). Genes: betA (Sden_0715, Q12RC1)
  betaine aldehyde + NAD(+) + H2O = glycine betaine + NADH + 2 H(+) [RHEA:15305]
  choline + A = betaine aldehyde + AH2 [RHEA:17433]

Not placed at a step:
Other members. Genes: betI (Sden_0713, Q12RC3)
